One subsystem of EMBL GEMs Microterricola viridarii ERGS5 02, a genome-scale metabolic model of Microterricola viridarii ERGS5 02: 4 reactions and 2 genes.
The model file names no subsystems; reactions are grouped by the subsystem or pathway that their identifiers have in BiGG, VMH, KEGG or MetaCyc, so a group may be only a fragment of its pathway.

reaction | equation | compartment | EC | gene rule | PMID
Catechol 2 3 dioxygenase | O2 + Catechol → 2-Hydroxymuconate semialdehyde | cytosol | 1.13.11.2 | - | -
2 Hydroxymuconate semialdehyde | H2O + NAD+ + 2-Hydroxymuconate semialdehyde → 3 H+ + NADH + 2-Hydroxymuconate | cytosol | 1.2.1.85 | WP_067231725.1 | -
4 oxalocrotonate tautomerase | 2-Hydroxymuconate ⇌ 4-oxalocrotonate | cytosol | 5.3.2.6 | - | -
4 oxalocrotonate decarboxylase | H+ + 4-oxalocrotonate → CO2 + 2-Oxopent-4-enoate | cytosol | - | WP_067228259.1 | -

Genes: WP_067228259.1, WP_067231725.1

Subsystem: Aromatic Compounds Degradation, Toluene Pathway